One subsystem of EMBL GEMs Amycolatopsis rubida DSM 44637, a genome-scale metabolic model of Amycolatopsis rubida DSM 44637: 21 reactions and 56 genes.
The model file names no subsystems; reactions are grouped by the subsystem or pathway that their identifiers have in BiGG, VMH, KEGG or MetaCyc, so a group may be only a fragment of its pathway.

1. Cytochrome oxidase bd (ubiquinol-8: 2 protons)
   2 H+ [cytosol] + 0.5 O2 [cytosol] + Ubiquinol-8 [cytosol] → H2O [cytosol] + Ubiquinone-8 [cytosol] + 2 H+ [extracellular space]
   Genes: WP_093572203.1 and WP_093572204.1 and WP_093572724.1 and WP_093575823.1

2. Glucose dehydrogenase (ubiquinone-8 as acceptor) (periplasm)
   Ubiquinone-8 [cytosol] + D-Glucose [periplasm] + H2O [periplasm] → Ubiquinol-8 [cytosol] + D-Gluconate [periplasm] + H+ [periplasm]
   Genes: WP_093574333.1 or WP_093575540.1

3. L-Lactate dehydrogenase (ubiquinone), EC 1.1.2.3
   L-Lactate + Ubiquinone-8 → Pyruvate + Ubiquinol-8  (cytosol)
   Genes: WP_093572427.1 or WP_093576838.1

4. Pyruvate oxidase
   H2O + Pyruvate + Ubiquinone-8 → Acetate + CO2 + Ubiquinol-8  (cytosol)
   Genes: WP_093575164.1 or WP_093576879.1

5. NADH2r
   H+ + NADH + Ubiquinone → NAD+ + Ubiquinol  (cytosol)
   Genes: WP_009072052.1 and WP_033291119.1 and WP_037818926.1 and WP_051173299.1 and WP_067587067.1 and WP_067590172.1 and WP_067590181.1 and WP_067590187.1 and WP_067590189.1 and WP_067590198.1 and WP_067590201.1 and WP_093571917.1 and WP_093571919.1 and WP_093572685.1

6. NADH dehydrogenase (ubiquinone-8 )
   H+ + NADH + Ubiquinone-8 → NAD+ + Ubiquinol-8  (cytosol)
   Genes: WP_067575663.1 or WP_093574559.1 or (WP_009072052.1 and WP_033291119.1 and WP_037818926.1 and WP_051173299.1 and WP_067587067.1 and WP_067590172.1 and WP_067590181.1 and WP_067590187.1 and WP_067590189.1 and WP_067590198.1 and WP_067590201.1 and WP_093571917.1 and WP_093571919.1 and WP_093572685.1)

7. NADH dehydrogenase (demethylmenaquinone-8 & 0 protons)
   2-Demethylmenaquinone 8 + H+ + NADH → 2-Demethylmenaquinol 8 + NAD+  (cytosol)
   Genes: WP_093574559.1 or (WP_009072052.1 and WP_033291119.1 and WP_037818926.1 and WP_051173299.1 and WP_067587067.1 and WP_067590172.1 and WP_067590181.1 and WP_067590187.1 and WP_067590189.1 and WP_067590198.1 and WP_067590201.1 and WP_093571917.1 and WP_093571919.1 and WP_093572685.1)

8. NADPH Quinone Reductase (Ubiquinone-8)
   H+ + NADPH + Ubiquinone-8 → NADP+ + Ubiquinol-8  (cytosol)
   Genes: WP_067589807.1 or WP_093574323.1

9. NADPH Quinone Reductase (2-Demethylmenaquinone-8)
   2-Demethylmenaquinone 8 + H+ + NADPH → 2-Demethylmenaquinol 8 + NADP+  (cytosol)
   Genes: WP_067589807.1

10. NAD transhydrogenase, EC 1.6.1.3
   NAD+ + NADPH → NADH + NADP+  (cytosol)
   Genes: WP_093574364.1 or (WP_067581582.1 and WP_067581585.1)

11. Nitrite Reductase (NADH), EC 1.7.1.4
   5 H+ + 3 NADH + Nitrite → 2 H2O + 3 NAD+ + Ammonium  (cytosol)
   Genes: (WP_093573808.1 and WP_093576727.1) or (WP_067586294.1 and WP_093576724.1 and WP_093576725.1)

12. QRr
   H+ + NADPH + Ubiquinone → NADP+ + Ubiquinol  (cytosol)
   Genes: WP_093572169.1

13. NAD(P) transhydrogenase, EC 1.6.1.1
   NADH [cytosol] + NADP+ [cytosol] + 2 H+ [extracellular space] → 2 H+ [cytosol] + NAD+ [cytosol] + NADPH [cytosol]
   Genes: WP_067581582.1 and WP_067581585.1

14. NAD(P) transhydrogenase (periplasm), EC 1.6.1.1
   NADH [cytosol] + NADP+ [cytosol] + 2 H+ [periplasm] → 2 H+ [cytosol] + NAD+ [cytosol] + NADPH [cytosol]
   Genes: WP_067581582.1 and WP_067581585.1

15. Thioredoxin reductase (NADPH), EC 1.8.1.9
   H+ + NADPH + Oxidized thioredoxin → NADP+ + Reduced thioredoxin  (cytosol)
   Genes: WP_067575911.1 or WP_067578294.1 or WP_067579368.1 or WP_067592182.1 or WP_093573992.1 or WP_093574211.1 or WP_093576607.1

16. CYO1a
   2 H+ [cytosol] + 2 Ferricytochrome c [cytosol] + Ubiquinol [cytosol] → 2 H+ [extracellular space] + 2 Ferrocytochrome c C42H53FeN8O6S2 [cytosol] + Ubiquinone [cytosol]
   Genes: WP_067577947.1 and WP_067577950.1 and WP_093576061.1

17. CYO1b
   0.5 O2 + 2 Ferrocytochrome c C42H53FeN8O6S2 → H2O + 2 Ferricytochrome c  (cytosol)
   Genes: WP_037713034.1 and WP_067577962.1 and WP_067579179.1 and WP_093573112.1

18. Cytochrome oxidase bd (menaquinol-8: 2 protons) (periplasm)
   2 H+ [cytosol] + Menaquinol 8 [cytosol] + 0.5 O2 [cytosol] → H2O [cytosol] + Menaquinone 8 [cytosol] + 2 H+ [periplasm]
   Genes: WP_093574615.1 and WP_093575820.1 and WP_093575821.1 and WP_093575822.1

19. L-Lactate dehydrogenase (menaquinone), EC 1.1.2.3
   L-Lactate + Menaquinone 8 → Menaquinol 8 + Pyruvate  (cytosol)
   Genes: WP_093572427.1 or WP_093576838.1

20. NADH dehydrogenase (menaquinone-8 & 0 protons)
   H+ + Menaquinone 8 + NADH → Menaquinol 8 + NAD+  (cytosol)
   Genes: WP_067590803.1 or WP_093574559.1 or (WP_009072052.1 and WP_033291119.1 and WP_037818926.1 and WP_051173299.1 and WP_067587067.1 and WP_067590172.1 and WP_067590181.1 and WP_067590187.1 and WP_067590189.1 and WP_067590198.1 and WP_067590201.1 and WP_093571917.1 and WP_093571919.1 and WP_093572685.1)

21. NADPH Quinone Reductase (Menaquinone-8)
   H+ + Menaquinone 8 + NADPH → Menaquinol 8 + NADP+  (cytosol)
   Genes: WP_067589807.1 or WP_067590803.1

Subsystem: Oxidative Phosphorylation